A KEGG organism pathway
Organism: Mycobacterium marinum M (Prokaryotes > Bacteria > Actinomycetota > Mycobacterium)
Projected from a reference pathway through KEGG orthologs, so not all of it need apply to this organism.

## Reactions
2,4-Diamino-6-nitrotoluene <=> 2,4-Diamino-6-hydroxylaminotoluene (R08034, EC 1.12.99.6). Catalysed by hydrogenase large subunit: hyaB (MMAR_1869); hydrogenase small subunit: hyaA (MMAR_1870).
2,4-Diamino-6-nitrotoluene => 4-Acetamido-2-amino-6-nitrotoluene. 2,4-Diamino-6-nitrotoluene + Acetyl-CoA <=> 4-Acetamido-2-amino-6-nitrotoluene + CoA (R08036, EC 2.3.1.5). Catalysed by arylamine N-acetyltransferase: nat (MMAR_5055).

Name of this pathway: Nitrotoluene degradation - Mycobacterium marinum M
KEGG pathway mmi00633
Class: Metabolism > Xenobiotics biodegradation and metabolism
